Siroheme biosynthesis in Paenibacillus rhizophilus

Class: Porphyrin-containing compound metabolism. Proteins placed by automatic annotation (unreviewed entries).

Sub-pathway: sirohydrochlorin from precorrin-2
Step 1 of 1: precorrin-2 dehydrogenase (EC 1.3.1.76). Genes: EH198_08855 (A0A3N9P898)
  precorrin-2 + NAD(+) = sirohydrochlorin + NADH + 2 H(+) [RHEA:15613]
